MapMan bin: Chromatin organisation > chromatin structure
Species: Allium sativum
Database: MapMan bin assignment (PLAZA 5.0)
Identifier: 12.1
Parent bin: Chromatin organisation
Child terms with annotated genes: Chromatin organisation > chromatin structure > DNA wrapping (443); Chromatin organisation > chromatin structure > DNA bridging (30); Chromatin organisation > chromatin structure > DNA bending (21); Chromatin organisation > chromatin structure > structure modulation (8)

Chromatin organisation > chromatin structure > DNA wrapping (443):
Asa0G00133, Asa0G00244, Asa0G00245, Asa0G00339, Asa0G00377, Asa0G00378, Asa0G00380, Asa0G00613, Asa0G00637, Asa0G00954, Asa0G01037, Asa0G01089, Asa0G01779, Asa0G01794, Asa0G01912, Asa0G01976, Asa0G02139, Asa0G02184, Asa0G02350, Asa0G02356, Asa0G02575, Asa0G02669, Asa0G02670, Asa0G02671, Asa0G02673,
Asa0G02675, Asa0G02676, Asa0G02678, Asa0G02681, Asa0G02682, Asa0G02683, Asa0G02741, Asa0G02930, Asa0G02932, Asa0G03006, Asa0G03045, Asa0G03101, Asa0G03258, Asa0G03288, Asa0G03318, Asa0G03321, Asa0G03426, Asa0G03516, Asa0G03520, Asa0G03804, Asa0G03873, Asa0G03999, Asa0G04039, Asa0G04045, Asa0G04562,
Asa0G04687, Asa0G04688, Asa0G04799, Asa0G04830, Asa0G04944, Asa0G05097, Asa0G05341, Asa0G05405, Asa0G05443, Asa0G05555, Asa0G05556, Asa0G05661, Asa1G01126, Asa1G01231, Asa1G01232, Asa1G01236, Asa1G01237, Asa1G01240, Asa1G01241, Asa1G01243, Asa1G01244, Asa1G01246, Asa1G01630, Asa1G01647, Asa1G01666,
Asa1G01673, Asa1G01760, Asa1G01762, Asa1G01763, Asa1G01765, Asa1G01771, Asa1G01772, Asa1G01773, Asa1G01777, Asa1G01778, Asa1G01787, Asa1G01789, Asa1G01791, Asa1G01828, Asa1G01855, Asa1G01859, Asa1G01879, Asa1G01880, Asa1G01881, Asa1G01883, Asa1G01885, Asa1G01887, Asa1G01889, Asa1G01902, Asa1G01904,
Asa1G01932, Asa1G02054, Asa1G02073, Asa1G02074, Asa1G02448, Asa1G03029, Asa1G03265, Asa1G03901, Asa1G04215, Asa1G04697, Asa1G04771, Asa2G00089, Asa2G00090, Asa2G00091, Asa2G00092, Asa2G00161, Asa2G00173, Asa2G00205, Asa2G00293, Asa2G00294, Asa2G00295, Asa2G00365, Asa2G00645, Asa2G00648, Asa2G00751,
Asa2G00812, Asa2G00981, Asa2G01031, Asa2G01034, Asa2G01058, Asa2G01203, Asa2G01224, Asa2G01544, Asa2G03198, Asa2G03265, Asa2G03501, Asa2G03510, Asa2G03511, Asa2G03512, Asa2G03513, Asa2G03515, Asa2G03517, Asa2G03518, Asa2G03520, Asa2G03521, Asa2G03523, Asa2G03524, Asa2G03525, Asa2G03526, Asa2G03530,
Asa2G03560, Asa2G03570, Asa2G03590, Asa2G03677, Asa2G03686, Asa2G03688, Asa2G03691, Asa2G03707, Asa2G03709, Asa2G03710, Asa2G03711, Asa2G03714, Asa2G03716, Asa2G03717, Asa2G03718, Asa2G03719, Asa2G03721, Asa2G03722, Asa2G03723, Asa2G03724, Asa2G03725, Asa2G03728, Asa2G03736, Asa2G03738, Asa2G03740,
Asa2G03741, Asa2G03742, Asa2G03745, Asa2G03748, Asa2G03749, Asa2G03750, Asa2G03751, Asa2G03752, Asa2G03931, Asa2G03933, Asa2G03937, Asa2G03963, Asa2G04184, Asa2G04186, Asa2G04210, Asa2G04460, Asa2G04567, Asa2G04572, Asa2G04575, Asa2G04598, Asa2G04616, Asa2G04617, Asa2G04639, Asa2G04640, Asa2G04675,
Asa2G04853, Asa2G04855, Asa2G04914, Asa2G05043, Asa2G05544, Asa2G05726, Asa2G05729, Asa2G05731, Asa2G05747, Asa2G05754, Asa2G06175, Asa2G06267, Asa2G06631, Asa2G06651, Asa2G06843, Asa2G06873, Asa2G07005, Asa2G07034, Asa2G07263, Asa3G00955, Asa3G00956, Asa3G00957, Asa3G00958, Asa3G01236, Asa3G01295,
Asa3G01296, Asa3G01299, Asa3G01302, Asa3G01517, Asa3G01543, Asa3G01544, Asa3G01545, Asa3G01562, Asa3G01651, Asa3G01653, Asa3G01655, Asa3G01703, Asa3G01704, Asa3G01705, Asa3G01709, Asa3G01711, Asa3G02024, Asa3G02025, Asa3G03091, Asa3G03123, Asa3G03398, Asa3G03538, Asa3G04537, Asa3G04541, Asa3G04543,
Asa3G04572, Asa3G04623, Asa3G04624, Asa3G04625, Asa3G04630, Asa3G04635, Asa4G00196, Asa4G00415, Asa4G01673, Asa4G01751, Asa4G01753, Asa4G01758, Asa4G01760, Asa4G01762, Asa4G01763, Asa4G01766, Asa4G02049, Asa4G02128, Asa4G02130, Asa4G02276, Asa4G02838, Asa4G02869, Asa4G03137, Asa4G03138, Asa4G03485,
Asa4G03632, Asa4G03779, Asa4G03873, Asa4G03966, Asa4G04513, Asa4G04846, Asa4G05090, Asa4G05601, Asa4G05817, Asa4G05820, Asa4G06119, Asa4G06120, Asa4G06442, Asa4G06457, Asa4G06459, Asa4G06497, Asa4G06561, Asa5G00375, Asa5G00824, Asa5G01014, Asa5G01075, Asa5G01322, Asa5G01764, Asa5G01810, Asa5G02677,
Asa5G03475, Asa5G03692, Asa5G03698, Asa5G03700, Asa5G03701, Asa5G03702, Asa5G03703, Asa5G03760, Asa5G03764, Asa5G03831, Asa5G03893, Asa5G03894, Asa5G03895, Asa5G04050, Asa5G04054, Asa5G04087, Asa5G04088, Asa5G04158, Asa5G04439, Asa5G04678, Asa5G05058, Asa5G05153, Asa5G05463, Asa5G05704, Asa5G05718,
Asa5G05722, Asa5G05723, Asa5G05724, Asa5G05725, Asa5G05726, Asa5G05727, Asa5G05733, Asa5G05824, Asa5G05888, Asa6G00077, Asa6G00191, Asa6G01303, Asa6G01930, Asa6G02214, Asa6G02351, Asa6G02374, Asa6G02490, Asa6G02716, Asa6G02717, Asa6G02721, Asa6G03248, Asa6G03249, Asa6G03341, Asa6G03640, Asa6G03653,
Asa6G04013, Asa6G04468, Asa6G04628, Asa6G04629, Asa6G04701, Asa6G04702, Asa6G04733, Asa6G04745, Asa6G04991, Asa6G05281, Asa6G05282, Asa6G05294, Asa6G05317, Asa6G05329, Asa6G05331, Asa6G05615, Asa6G05617, Asa6G05618, Asa6G05619, Asa6G05620, Asa6G05701, Asa6G06023, Asa6G06407, Asa6G06513, Asa6G06573,
Asa6G07033, Asa6G07142, Asa6G07154, Asa6G07155, Asa6G07156, Asa6G07157, Asa6G07158, Asa6G07160, Asa6G07161, Asa6G07188, Asa7G00032, Asa7G00339, Asa7G00560, Asa7G00783, Asa7G01552, Asa7G01788, Asa7G01789, Asa7G01855, Asa7G01979, Asa7G02088, Asa7G02719, Asa7G03625, Asa7G03626, Asa7G03628, Asa7G04213,
Asa7G04214, Asa7G04337, Asa7G04346, Asa7G04447, Asa7G04565, Asa7G04593, Asa7G04806, Asa7G04858, Asa7G04996, Asa7G05313, Asa7G05524, Asa7G05539, Asa7G05685, Asa7G05686, Asa7G05785, Asa7G05804, Asa7G06247, Asa7G06364, Asa7G06881, Asa7G07206, Asa7G07507, Asa7G07739, Asa8G00551, Asa8G00552, Asa8G00575,
Asa8G00577, Asa8G00615, Asa8G00616, Asa8G00953, Asa8G01427, Asa8G02098, Asa8G02117, Asa8G03866, Asa8G04118, Asa8G05178, Asa8G05242, Asa8G05246, Asa8G05247, Asa8G05250, Asa8G05254, Asa8G05450, Asa8G05930, Asa8G06072

Chromatin organisation > chromatin structure > DNA bridging (30):
Asa2G02197, Asa5G02826, Asa2G02209, Asa5G02824, Asa5G02819, Asa6G04283, Asa5G02825, Asa4G02397, Asa2G02204, Asa5G02834, Asa1G01851, Asa2G02203, Asa8G00228, Asa0G00256, Asa2G02206, Asa1G01852, Asa2G02210, Asa5G02812, Asa2G02201, Asa6G04281, Asa6G04279, Asa6G04514, Asa5G02823, Asa2G02198, Asa2G02202,
Asa2G02196, Asa5G02822, Asa6G04285, Asa0G05506, Asa2G02205

Chromatin organisation > chromatin structure > DNA bending (21):
Asa2G03851 Asa7G07432 Asa5G01668 Asa3G02698 Asa4G05488 Asa3G02017 Asa4G00240 Asa3G02102 Asa2G05211 Asa7G06430 Asa2G04975 Asa8G04505 Asa2G05212 Asa6G03811 Asa5G05929 Asa3G02701 Asa2G01012 Asa6G04154 Asa6G00540 Asa2G05210 Asa7G06431

Chromatin organisation > chromatin structure > structure modulation (8):
- Asa0G00182
- Asa1G04536
- Asa2G02165
- Asa4G03941
- Asa5G00090
- Asa7G01275
- Asa7G02688
- Asa8G00291
